MapMan bin: Protein biosynthesis > organelle machinery > mitochondrial ribosome > large ribosomal subunit proteome > component mtRPL29
Species: Chara braunii
Database: MapMan bin assignment (PLAZA 5.0)
Identifier: 17.7.1.1.26
Parent bin: Protein biosynthesis > organelle machinery > mitochondrial ribosome > large ribosomal subunit proteome

Genes assigned to this bin (1):
- CBR_g30055
